Organism: Chenopodium quinoa
Source: MapMan bin assignment (MapMan store resource 546)

(Fd) targeted to NADP reduction (7):
aur62007427-ra, aur62009756-ra, aur62010960-ra, aur62012201-ra, aur62021470-ra, aur62022834-ra, aur62036186-ra

(FdC) targeted to non-NADP reduction (3):
aur62007269-ra aur62018730-ra aur62033635-ra

MapMan bin: Photosynthesis > photophosphorylation > linear electron flow > ferredoxin electron carrier activities
Identifier: 1.1.5.1
Parent bin: Photosynthesis > photophosphorylation > linear electron flow
Child terms with annotated genes: Photosynthesis > photophosphorylation > linear electron flow > ferredoxin electron carrier activities > ferredoxin (Fd) targeted to NADP reduction (7); Photosynthesis > photophosphorylation > linear electron flow > ferredoxin electron carrier activities > ferredoxin (FdC) targeted to non-NADP reduction (3)
